KBase model GCF_000265525.1: Arginine and proline metabolism
Organism: Thermococcus cleftensis
10 reactions and 9 genes.
The model file names no subsystems; reactions are grouped by the subsystem or pathway that their identifiers have in BiGG, VMH, KEGG or MetaCyc, so a group may be only a fragment of its pathway.

1. L-glutamate 5-semialdehyde dehydratase (spontaneous)
   L-Glutamate5-semialdehyde -> H2O + H+ + 1-Pyrroline-5-carboxylate  (cytosol)

2. L-Proline:NAD+ 5-oxidoreductase, EC 1.5.1.2
   NADH + 2 H+ + 1-Pyrroline-5-carboxylate -> NAD + L-Proline  (cytosol)

3. 4-Guanidinobutanamide amidohydrolase, EC 3.5.1.4
   H2O + 4-Guanidinobutanamide -> NH3 + 4-Guanidinobutanoate  (cytosol)
   Genes: CL1_RS03870

4. L-Arginine amidinohydrolase, EC 3.5.3.1
   H2O + L-Arginine -> Ornithine + Urea  (cytosol)
   Genes: CL1_RS01860

5. N2-Acetyl-L-ornithine amidohydrolase, EC 3.5.1.14, 3.5.1.16
   H2O + N-Acetylornithine <-> Acetate + Ornithine  (cytosol)
   Genes: CL1_RS06555 and CL1_RS04660 and CL1_RS09115

6. Carbamoyl-phosphate:L-ornithine carbamoyltransferase, EC 2.1.3.3
   Ornithine + Carbamoylphosphate -> Phosphate + H+ + Citrulline  (cytosol)
   Genes: argF [CL1_RS01280]

7. L-ornithine carboxy-lyase (putrescine-forming), EC 4.1.1.17
   Ornithine + H+ -> CO2 + Putrescine  (cytosol)

8. Agmatine amidinohydrolase, EC 3.5.3.11
   H2O + Agmatine -> Urea + Putrescine  (cytosol)
   Genes: speB [CL1_RS01325]

9. Urea-1-carboxylate amidohydrolase, EC 3.5.1.54
   H2O + 3 H+ + Allophanate -> 2 CO2 + 2 NH3  (cytosol)
   Genes: CL1_RS08495 and pxpB [CL1_RS08490]

10. L-Ornithine:2-oxo-acid aminotransferase, EC 2.6.1.13
   L-Glutamate + L-Glutamate5-semialdehyde -> 2-Oxoglutarate + Ornithine  (cytosol)

Genes: CL1_RS03870, CL1_RS01860, CL1_RS06555, CL1_RS04660, CL1_RS09115, speB, CL1_RS08495, pxpB, argF